Organism: Klebsiella michiganensis KCTC 1686. Proteins placed by automatic annotation (unreviewed entries).

Sub-pathway: glycine from L-serine
Step 1 of 1: glycine hydroxymethyltransferase (EC 2.1.2.1). Genes: glyA (KOX_27430, A0A0H3HDE0)
  (6R)-5,10-methylene-5,6,7,8-tetrahydrofolate + glycine + H2O = (6S)-5,6,7,8-tetrahydrofolate + L-serine [RHEA:15481]

Pathway: glycine biosynthesis (amino-acid biosynthesis) in Klebsiella michiganensis KCTC 1686.
